nonaprenyl diphosphate biosynthesis II

Organism: Cannabis sativa Purple Kush
Source: Csativa_pkCyc enzyme list, placed on PMN pathways by enzyme name (computationally predicted pathway/genome database)

Identifier: PWY-6520
Synonyms: solanesyl diphosphate biosynthesis; solanesyl pyrophosphate biosynthesis
Pathway class: Polyprenyl Biosynthesis
Linked pathways: (2E,6E)-farnesyl diphosphate -> trans, trans-farnesyl diphosphate biosynthesis
Evidence in the reference record: computational

Summary (from the reference record of this pathway):
Isoprenoids are among the most diverse and widely distributed natural compounds. They include both essential products (sterols, quinones, prenylated proteins, chlorophylls) and secondary metabolites (plant terpenoids and hormones) [PMID 15024605]. In this pathway all-trans-geranyl-geranyl diphosphate and multiple units of isopentenyl diphosphate (IPP) undergo a series of polymerizations to form a polyisoprenoid chain of nine units, known as all-trans-nonaprenyl diphosphate or solanesyl diphosphate. In most organisms, the enzyme that adds the isoprenyl units to form all-trans-nonaprenyl diphosphate prefers geranyl diphosphate, as described in nonaprenyl diphosphate biosynthesis I. However, the enzymes found in Arabidopsis thaliana were shown to prefer all-trans-geranyl-geranyl diphosphate [PMID 12437513]. Additional isoprenoid units are added to a maximal length that is determined by the specific synthase. Most organisms generate polyprenyl chains of predominantly one length. Once completed, the polyprenyl chain is incorporated into other molecules, such as quinones. However, the enzyme that attaches the polyprenyl chain to the quinone precursor molecule does not have a preference towards a particular length. Thus, the length of the polyprenyl chain in the mature quinone molecule is determined by the predominant polyprenyl diphosphate synthase enzyme of the organism. Quinones with nine isoprenyl units in the side chains are very common. They are the predominant form of plastoquinones, found in green plants and cyanobacteria, and are the major quinones in some large Gram-negative and Gram-positive genera, including the Pseudomonads and the Streptococci. Nine-isoprenyl quinones are also found in many animals, including the rat. Arabidopsis thaliana col possesses two alleles of solanesyl diphosphate synthases - SPS2 supplies the precursor of the plastoquinone side-chain, while SPS1 contributes to the biosynthesis of the ubiquinone side-chain [PMID 15784989]. A third view of the pathway (PWY-5805-ARA) shows FPP as the starting compound and explicitly depicts the intermediate compounds.

Steps:
1. geranylgeranyl diphosphate + 5 3-methylbut-3-en-1-yl diphosphate => all-trans-nonaprenyl diphosphate + 5 diphosphate (EC 2.5.1.85; RXN-11486)
   enzyme: geranylgeranyl-diphosphate all-trans-nonaprenyl diphosphate synthase, encoded by PK11447.1

Genes (1): PK11447.1
